Organism: Brevibacterium linens. Proteins placed by automatic annotation (unreviewed entries).

Sub-pathway: spermidine from putrescine
Step 1 of 1: spermidine synthase (EC 2.5.1.16). Genes: speE (AE0388_2704, A0A0B9A0M9)
  S-adenosyl 3-(methylsulfanyl)propylamine + putrescine = S-methyl-5'-thioadenosine + spermidine + H(+) [RHEA:12721]

Pathway: spermidine biosynthesis (amine and polyamine biosynthesis) in Brevibacterium linens.
